Type II secretion/Type IV pili in Allomuricauda ruestringensis DSM 13258

Genome GCF_000224085.1 (Bacteroidota); 2 of 27 orthologous groups present.

- GspF, Type II secretion system/type IV pilus membrane platform protein GspF/PulF/PilC (COG1459): MURRU_RS02635 (WP_041801253.1, 85 aa)
- PilJ, PilJ domain of type IV pilus chemoreceptor PilJ (COG6004): MURRU_RS13565 (WP_014034045.1, 621 aa)
Not found in this genome: EpsS (COG6003), FimT (COG4970), GspC (COG3031), GspD (COG1450), GspE (COG2804), GspL (COG4972), GspM (COG3166), GspN (COG6001), GspO (COG1989), GspO (COG2165), GspS (COG6002), ComE (COG4796), PulJ (COG4795), PilO (COG3167), FimV (COG3170), PilA (COG4969), PilE (COG4968), PilF (COG3063), PilT (COG2805), PilV (COG4967), PilW (COG4966), PilX (COG4726), PilY1 (COG3419), PilX2 (COG6006), PilY2 (COG6005)
